Organism: Coffea canephora
Source: MapMan bin assignment (PLAZA 5.0)

Genes assigned to this bin (17):
Cc00_g01990, Cc01_g06690, Cc01_g15130, Cc01_g15180, Cc02_g05560, Cc02_g15160, Cc02_g15170, Cc02_g39880, Cc03_g00120, Cc03_g04600, Cc04_g05060, Cc06_g00520, Cc06_g08360, Cc06_g13630, Cc06_g15160, Cc08_g07840, Cc10_g08230

MapMan bin: Multi-process regulation > calcium-dependent signalling > CBL-CIPK calcium sensor and kinase complex > CBL-dependent protein kinase (CIPK)
Identifier: 27.7.6.2
Parent bin: Multi-process regulation > calcium-dependent signalling > CBL-CIPK calcium sensor and kinase complex
